Regulon: Cagra.0050s0134 targets (part 1 of 2)
Species: Capsella grandiflora
Database: PlantRegMap
Method: promoter motif matches that lie in conserved elements or pass the FunTFBS conservation filter

Targets with a functional binding site (FunTFBS) (464):
Cagra.0001s0017, Cagra.0003s0023, Cagra.0007s0030, Cagra.0007s0039, Cagra.0026s0029, Cagra.0050s0013, Cagra.0050s0020, Cagra.0050s0039, Cagra.0050s0046, Cagra.0050s0058, Cagra.0050s0101, Cagra.0050s0126, Cagra.0050s0134, Cagra.0053s0024, Cagra.0056s0013, Cagra.0056s0021, Cagra.0062s0028, Cagra.0068s0014, Cagra.0086s0061, Cagra.0094s0016, Cagra.0096s0001, Cagra.0096s0007, Cagra.0096s0082, Cagra.0110s0010, Cagra.0114s0014,
Cagra.0114s0015, Cagra.0114s0065, Cagra.0114s0070, Cagra.0133s0044, Cagra.0133s0045, Cagra.0133s0072, Cagra.0133s0113, Cagra.0149s0003, Cagra.0149s0008, Cagra.0154s0002, Cagra.0202s0009, Cagra.0202s0010, Cagra.0216s0034, Cagra.0228s0008, Cagra.0228s0014, Cagra.0228s0030, Cagra.0239s0018, Cagra.0239s0021, Cagra.0248s0002, Cagra.0255s0003, Cagra.0255s0029, Cagra.0255s0034, Cagra.0263s0005, Cagra.0301s0059, Cagra.0301s0070,
Cagra.0301s0102, Cagra.0316s0002, Cagra.0316s0006, Cagra.0334s0014, Cagra.0342s0029, Cagra.0342s0048, Cagra.0342s0050, Cagra.0345s0008, Cagra.0389s0007, Cagra.0402s0022, Cagra.0404s0010, Cagra.0410s0015, Cagra.0427s0008, Cagra.0427s0015, Cagra.0430s0004, Cagra.0434s0023, Cagra.0434s0028, Cagra.0447s0012, Cagra.0448s0032, Cagra.0454s0002, Cagra.0454s0012, Cagra.0456s0004, Cagra.0483s0027, Cagra.0483s0043, Cagra.0483s0083,
Cagra.0495s0068, Cagra.0534s0025, Cagra.0534s0053, Cagra.0537s0019, Cagra.0537s0020, Cagra.0551s0039, Cagra.0551s0050, Cagra.0558s0005, Cagra.0558s0010, Cagra.0562s0001, Cagra.0562s0009, Cagra.0562s0013, Cagra.0562s0040, Cagra.0562s0041, Cagra.0562s0047, Cagra.0566s0001, Cagra.0567s0023, Cagra.0568s0045, Cagra.0568s0046, Cagra.0568s0050, Cagra.0568s0106, Cagra.0568s0136, Cagra.0568s0157, Cagra.0568s0184, Cagra.0569s0027,
Cagra.0578s0047, Cagra.0578s0048, Cagra.0578s0072, Cagra.0596s0007, Cagra.0596s0014, Cagra.0596s0016, Cagra.0605s0028, Cagra.0605s0060, Cagra.0612s0001, Cagra.0612s0072, Cagra.0613s0011, Cagra.0629s0021, Cagra.0631s0004, Cagra.0645s0031, Cagra.0664s0027, Cagra.0664s0062, Cagra.0664s0076, Cagra.0690s0036, Cagra.0690s0046, Cagra.0690s0047, Cagra.0691s0007, Cagra.0698s0023, Cagra.0701s0015, Cagra.0701s0023, Cagra.0712s0020,
Cagra.0736s0029, Cagra.0736s0030, Cagra.0764s0007, Cagra.0796s0023, Cagra.0799s0009, Cagra.0799s0027, Cagra.0799s0045, Cagra.0799s0089, Cagra.0799s0100, Cagra.0799s0107, Cagra.0812s0021, Cagra.0812s0023, Cagra.0824s0035, Cagra.0824s0037, Cagra.0824s0089, Cagra.0834s0019, Cagra.0834s0037, Cagra.0844s0015, Cagra.0853s0002, Cagra.0860s0021, Cagra.0860s0032, Cagra.0878s0003, Cagra.0882s0001, Cagra.0891s0051, Cagra.0891s0052,
Cagra.0891s0099, Cagra.0897s0002, Cagra.0897s0041, Cagra.0917s0041, Cagra.0926s0071, Cagra.0926s0116, Cagra.0926s0123, Cagra.0932s0002, Cagra.0946s0045, Cagra.0982s0006, Cagra.0993s0078, Cagra.1008s0005, Cagra.1013s0040, Cagra.1013s0048, Cagra.1036s0041, Cagra.10427s0006, Cagra.10427s0030, Cagra.1043s0020, Cagra.10445s0004, Cagra.1062s0043, Cagra.1080s0004, Cagra.1080s0021, Cagra.10840s0022, Cagra.10917s0001, Cagra.11000s0002,
Cagra.11026s0004, Cagra.1110s0010, Cagra.1110s0012, Cagra.1111s0006, Cagra.1111s0009, Cagra.1150s0022, Cagra.11546s0016, Cagra.1158s0005, Cagra.1189s0007, Cagra.1189s0045, Cagra.1202s0007, Cagra.12113s0009, Cagra.1225s0022, Cagra.1225s0028, Cagra.1225s0116, Cagra.1226s0052, Cagra.1232s0005, Cagra.12428s0013, Cagra.12450s0004, Cagra.1261s0006, Cagra.1262s0034, Cagra.1268s0031, Cagra.12801s0002, Cagra.1301s0002, Cagra.13056s0003,
Cagra.1310s0001, Cagra.1317s0006, Cagra.1317s0024, Cagra.1317s0077, Cagra.13424s0004, Cagra.1361s0004, Cagra.1365s0030, Cagra.1365s0076, Cagra.13726s0003, Cagra.1383s0031, Cagra.1383s0050, Cagra.1383s0071, Cagra.1415s0003, Cagra.1451s0011, Cagra.15036s0046, Cagra.1508s0065, Cagra.1508s0129, Cagra.1508s0143, Cagra.1517s0019, Cagra.1517s0020, Cagra.1535s0004, Cagra.1535s0005, Cagra.1535s0020, Cagra.1549s0004, Cagra.1561s0002,
Cagra.1561s0009, Cagra.1561s0014, Cagra.1562s0018, Cagra.15822s0003, Cagra.1582s0005, Cagra.16111s0008, Cagra.1613s0002, Cagra.1629s0007, Cagra.1642s0033, Cagra.16435s0013, Cagra.1655s0009, Cagra.1655s0028, Cagra.16630s0008, Cagra.1671s0027, Cagra.1671s0048, Cagra.1671s0070, Cagra.1671s0157, Cagra.1671s0171, Cagra.1671s0263, Cagra.1671s0268, Cagra.1671s0298, Cagra.1671s0340, Cagra.1671s0352, Cagra.1681s0023, Cagra.1681s0025,
Cagra.1696s0006, Cagra.1696s0054, Cagra.1725s0038, Cagra.1725s0094, Cagra.1725s0128, Cagra.1725s0129, Cagra.1742s0025, Cagra.17591s0001, Cagra.1777s0019, Cagra.1777s0029, Cagra.1822s0027, Cagra.1838s0025, Cagra.1843s0001, Cagra.1850s0025, Cagra.1917s0020, Cagra.1952s0026, Cagra.1953s0001, Cagra.1968s0122, Cagra.1968s0141, Cagra.1986s0008, Cagra.2007s0021, Cagra.2064s0002, Cagra.2097s0011, Cagra.2104s0033, Cagra.2108s0006,
Cagra.2108s0007, Cagra.2117s0002, Cagra.21650s0002, Cagra.2174s0003, Cagra.2175s0040, Cagra.2179s0004, Cagra.2179s0005, Cagra.2179s0019, Cagra.2186s0002, Cagra.2236s0046, Cagra.2238s0006, Cagra.2238s0007, Cagra.2238s0015, Cagra.2238s0016, Cagra.2238s0042, Cagra.2238s0067, Cagra.2238s0068, Cagra.2243s0004, Cagra.2248s0014, Cagra.2248s0022, Cagra.2257s0001, Cagra.2261s0012, Cagra.2261s0014, Cagra.2310s0015, Cagra.23502s0003,
Cagra.2350s0005, Cagra.2350s0073, Cagra.2350s0091, Cagra.2350s0099, Cagra.2356s0006, Cagra.2374s0041, Cagra.2383s0006, Cagra.2383s0009, Cagra.2383s0010, Cagra.2418s0009, Cagra.2420s0012, Cagra.2438s0017, Cagra.2438s0046, Cagra.2453s0011, Cagra.2453s0013, Cagra.2460s0028, Cagra.2481s0020, Cagra.2515s0030, Cagra.2515s0068, Cagra.2515s0073, Cagra.2519s0017, Cagra.2552s0013, Cagra.2622s0030, Cagra.2637s0015, Cagra.2637s0022,
Cagra.2692s0035, Cagra.27134s0002, Cagra.2761s0006, Cagra.2766s0005, Cagra.2776s0014, Cagra.2826s0012, Cagra.2848s0030, Cagra.2848s0059, Cagra.2848s0086, Cagra.2925s0014, Cagra.2925s0015, Cagra.2935s0001, Cagra.2956s0002, Cagra.2961s0029, Cagra.2961s0030, Cagra.2991s0058, Cagra.3055s0009, Cagra.3132s0008, Cagra.3166s0039, Cagra.3166s0077, Cagra.3217s0018, Cagra.3262s0011, Cagra.3346s0011, Cagra.3356s0011, Cagra.3359s0003,
Cagra.3364s0002, Cagra.3364s0006, Cagra.3373s0039, Cagra.3395s0007, Cagra.3418s0008, Cagra.3432s0012, Cagra.3467s0003, Cagra.3474s0007, Cagra.3489s0002, Cagra.3501s0020, Cagra.3501s0098, Cagra.3501s0133, Cagra.3501s0137, Cagra.3514s0011, Cagra.3514s0016, Cagra.3519s0019, Cagra.3519s0022, Cagra.3519s0023, Cagra.3527s0005, Cagra.3527s0016, Cagra.3528s0012, Cagra.3598s0014, Cagra.3631s0016, Cagra.3641s0015, Cagra.3648s0001,
Cagra.3696s0004, Cagra.3706s0032, Cagra.3775s0001, Cagra.3782s0019, Cagra.3802s0010, Cagra.3807s0006, Cagra.3807s0011, Cagra.3807s0030, Cagra.3924s0019, Cagra.3930s0008, Cagra.3954s0035, Cagra.3997s0001, Cagra.4006s0026, Cagra.4006s0027, Cagra.4031s0023, Cagra.4205s0003, Cagra.4205s0010, Cagra.4243s0022, Cagra.4243s0027, Cagra.4306s0001, Cagra.4306s0008, Cagra.4354s0004, Cagra.4395s0087, Cagra.4395s0124, Cagra.4395s0187,
Cagra.4395s0197, Cagra.4395s0208, Cagra.4396s0026, Cagra.4396s0028, Cagra.4396s0062, Cagra.4497s0015, Cagra.4586s0008, Cagra.4686s0007, Cagra.4686s0009, Cagra.4739s0017, Cagra.4739s0018, Cagra.4894s0014, Cagra.4909s0053, Cagra.5059s0002, Cagra.5118s0022, Cagra.5118s0024, Cagra.5118s0049, Cagra.5120s0015, Cagra.5131s0008, Cagra.5222s0001, Cagra.5341s0002, Cagra.5525s0002, Cagra.5588s0008, Cagra.5588s0021, Cagra.5641s0020,
Cagra.5641s0057, Cagra.5641s0058, Cagra.6011s0013, Cagra.6019s0006, Cagra.6034s0005, Cagra.6049s0003, Cagra.6054s0004, Cagra.6133s0034, Cagra.6160s0040, Cagra.6263s0004, Cagra.6357s0008, Cagra.6415s0004, Cagra.6420s0004, Cagra.6594s0004, Cagra.6624s0032, Cagra.6677s0006, Cagra.6677s0007, Cagra.6748s0009, Cagra.6777s0023, Cagra.6845s0044, Cagra.6925s0002, Cagra.6942s0045, Cagra.7053s0009, Cagra.7055s0003, Cagra.7094s0005,
Cagra.7352s0012, Cagra.7520s0002, Cagra.8164s0010, Cagra.8164s0011, Cagra.8287s0001, Cagra.8632s0015, Cagra.8967s0001, Cagra.8986s0004, Cagra.8996s0005, Cagra.9017s0002, Cagra.9128s0002, Cagra.9217s0019, Cagra.9217s0027, Cagra.9501s0015

Targets with a motif in a conserved element (2202):
Cagra.0154s0034, Cagra.1986s0002, Cagra.2007s0017, Cagra.4190s0002, Cagra.0154s0023, Cagra.1757s0009, Cagra.1451s0002, Cagra.10664s0001, Cagra.1365s0099, Cagra.0808s0015, Cagra.5961s0003, Cagra.0096s0008, Cagra.1517s0030, Cagra.0147s0073, Cagra.11502s0004, Cagra.1629s0003, Cagra.0753s0012, Cagra.0698s0030, Cagra.1194s0073, Cagra.1549s0007, Cagra.2991s0032, Cagra.2774s0002, Cagra.0716s0087, Cagra.1225s0076, Cagra.11254s0001,
Cagra.4118s0004, Cagra.3501s0036, Cagra.0796s0028, Cagra.0402s0042, Cagra.0096s0071, Cagra.0698s0008, Cagra.0834s0050, Cagra.23565s0010, Cagra.1226s0044, Cagra.0568s0161, Cagra.10304s0015, Cagra.1255s0004, Cagra.3834s0001, Cagra.1968s0092, Cagra.0894s0012, Cagra.0542s0058, Cagra.0402s0040, Cagra.0133s0028, Cagra.1642s0063, Cagra.0716s0018, Cagra.2230s0004, Cagra.2374s0035, Cagra.3527s0001, Cagra.2614s0001, Cagra.7526s0008,
Cagra.3542s0013, Cagra.1111s0008, Cagra.0716s0056, Cagra.1398s0042, Cagra.0716s0027, Cagra.12562s0005, Cagra.0202s0034, Cagra.1850s0024, Cagra.1517s0029, Cagra.3392s0014, Cagra.1671s0331, Cagra.5525s0001, Cagra.1655s0030, Cagra.0926s0013, Cagra.0086s0056, Cagra.10445s0008, Cagra.1157s0003, Cagra.0706s0010, Cagra.2420s0008, Cagra.2692s0041, Cagra.0503s0006, Cagra.7393s0004, Cagra.3145s0005, Cagra.2387s0004, Cagra.2637s0003,
Cagra.8874s0006, Cagra.0568s0134, Cagra.3166s0074, Cagra.0096s0074, Cagra.5650s0013, Cagra.0007s0094, Cagra.0578s0023, Cagra.13389s0011, Cagra.5641s0042, Cagra.0380s0048, Cagra.0917s0072, Cagra.1707s0014, Cagra.0133s0060, Cagra.1718s0008, Cagra.1561s0064, Cagra.4348s0008, Cagra.2641s0021, Cagra.10510s0005, Cagra.2315s0012, Cagra.0578s0022, Cagra.2848s0023, Cagra.5323s0011, Cagra.1671s0168, Cagra.1671s0292, Cagra.4082s0003,
Cagra.4348s0001, Cagra.0417s0003, Cagra.0629s0023, Cagra.0380s0079, Cagra.10427s0016, Cagra.18779s0001, Cagra.18800s0003, Cagra.7993s0008, Cagra.3375s0002, Cagra.12076s0005, Cagra.1562s0020, Cagra.0568s0078, Cagra.2471s0006, Cagra.4395s0036, Cagra.10304s0026, Cagra.0568s0201, Cagra.3134s0016, Cagra.0914s0005, Cagra.6133s0035, Cagra.1695s0020, Cagra.9490s0011, Cagra.3976s0001, Cagra.2350s0040, Cagra.0805s0012, Cagra.9415s0005,
Cagra.1671s0164, Cagra.5118s0006, Cagra.4306s0011, Cagra.15036s0030, Cagra.1036s0014, Cagra.4395s0027, Cagra.1681s0002, Cagra.1383s0018, Cagra.1671s0285, Cagra.0434s0052, Cagra.3449s0004, Cagra.0909s0008, Cagra.6617s0010, Cagra.2350s0001, Cagra.1508s0146, Cagra.1632s0022, Cagra.4961s0003, Cagra.0751s0015, Cagra.9104s0002, Cagra.4239s0001, Cagra.0062s0035, Cagra.0596s0041, Cagra.0894s0009, Cagra.23907s0010, Cagra.1268s0020,
Cagra.3160s0003, Cagra.3527s0031, Cagra.0050s0047, Cagra.8551s0004, Cagra.4093s0017, Cagra.5341s0005, Cagra.0084s0064, Cagra.0562s0032, Cagra.2310s0007, Cagra.1262s0002, Cagra.4306s0007, Cagra.0380s0019, Cagra.1968s0140, Cagra.0690s0026, Cagra.0897s0090, Cagra.1508s0154, Cagra.3501s0048, Cagra.0084s0091, Cagra.2093s0016, Cagra.2460s0029, Cagra.4247s0004, Cagra.2622s0049, Cagra.0925s0072, Cagra.6160s0029, Cagra.1960s0007,
Cagra.2471s0005, Cagra.0824s0065, Cagra.0993s0118, Cagra.2026s0004, Cagra.8005s0006, Cagra.0888s0016, Cagra.1225s0064, Cagra.2848s0089, Cagra.0448s0009, Cagra.2954s0010, Cagra.3807s0060, Cagra.3356s0063, Cagra.1757s0024, Cagra.9457s0003, Cagra.9908s0003, Cagra.0080s0008, Cagra.2098s0073, Cagra.7458s0006, Cagra.1613s0001, Cagra.1508s0011, Cagra.1642s0009, Cagra.1642s0042, Cagra.6652s0004, Cagra.0056s0006, Cagra.1268s0007,
Cagra.1508s0073, Cagra.0666s0031, Cagra.1671s0291, Cagra.0698s0009, Cagra.11502s0001, Cagra.2692s0022, Cagra.4122s0004, Cagra.2179s0032, Cagra.4627s0003, Cagra.1569s0022, Cagra.2641s0017, Cagra.0404s0006, Cagra.2231s0009, Cagra.3527s0056, Cagra.5742s0009, Cagra.0787s0004, Cagra.3126s0003, Cagra.7094s0020, Cagra.6420s0006, Cagra.0418s0010, Cagra.1125s0006, Cagra.7102s0003, Cagra.2564s0024, Cagra.15036s0050, Cagra.5627s0006,
Cagra.1535s0009, Cagra.0897s0020, Cagra.0316s0069, Cagra.2776s0013, Cagra.0568s0135, Cagra.1317s0081, Cagra.2026s0006, Cagra.0007s0070, Cagra.4031s0029, Cagra.1365s0083, Cagra.15243s0007, Cagra.0914s0018, Cagra.1508s0060, Cagra.2350s0065, Cagra.0605s0026, Cagra.0612s0103, Cagra.0993s0113, Cagra.0799s0040, Cagra.1399s0010, Cagra.2179s0033, Cagra.0891s0096, Cagra.1225s0034, Cagra.1226s0090, Cagra.1671s0071, Cagra.8559s0001,
Cagra.2383s0012, Cagra.1383s0060, Cagra.0926s0112, Cagra.8694s0002, Cagra.1642s0103, Cagra.2350s0082, Cagra.1757s0020, Cagra.3271s0004, Cagra.1080s0012, Cagra.0537s0016, Cagra.5447s0007, Cagra.8320s0002, Cagra.1968s0117, Cagra.1148s0013, Cagra.0259s0001, Cagra.0537s0022, Cagra.3807s0043, Cagra.1508s0013, Cagra.1889s0014, Cagra.1004s0010, Cagra.0884s0007, Cagra.3285s0012, Cagra.0926s0023, Cagra.3166s0063, Cagra.10962s0002,
Cagra.0605s0083, Cagra.1695s0018, Cagra.23565s0003, Cagra.3356s0006, Cagra.2623s0008, Cagra.0891s0057, Cagra.0568s0111, Cagra.0647s0003, Cagra.0888s0007, Cagra.7234s0003, Cagra.0926s0029, Cagra.1742s0036, Cagra.2306s0012, Cagra.3356s0009, Cagra.4091s0015, Cagra.1696s0055, Cagra.1504s0005, Cagra.12398s0008, Cagra.1642s0099, Cagra.2519s0042, Cagra.4327s0011, Cagra.3745s0024, Cagra.0799s0043, Cagra.1383s0019, Cagra.1561s0007,
Cagra.1517s0028, Cagra.0133s0089, Cagra.4739s0010, Cagra.0380s0037, Cagra.2383s0003, Cagra.1742s0049, Cagra.1595s0035, Cagra.1508s0161, Cagra.0301s0096, Cagra.1670s0026, Cagra.5494s0009, Cagra.2238s0028, Cagra.2097s0034, Cagra.5414s0049, Cagra.3373s0052, Cagra.0104s0026, Cagra.22847s0001, Cagra.0844s0008, Cagra.2243s0007, Cagra.4190s0013, Cagra.0712s0024, Cagra.1504s0006, Cagra.0086s0057, Cagra.0712s0037, Cagra.1822s0078,
Cagra.0448s0048, Cagra.0456s0008, Cagra.7529s0001, Cagra.0596s0020, Cagra.3474s0004, Cagra.2236s0021, Cagra.1383s0042, Cagra.2104s0009, Cagra.13406s0004, Cagra.6777s0007, Cagra.0380s0028, Cagra.1080s0016, Cagra.6622s0003, Cagra.0077s0006, Cagra.1742s0042, Cagra.1642s0061, Cagra.1504s0028, Cagra.0917s0058, Cagra.1912s0006, Cagra.0133s0105, Cagra.0993s0119, Cagra.0569s0004, Cagra.0430s0019, Cagra.1642s0050, Cagra.7234s0004,
Cagra.1725s0003, Cagra.2383s0005, Cagra.0084s0082, Cagra.3356s0067, Cagra.3364s0019, Cagra.0925s0076, Cagra.1850s0020, Cagra.0686s0031, Cagra.0824s0090, Cagra.7786s0006, Cagra.0110s0004, Cagra.0255s0033, Cagra.4003s0010, Cagra.0056s0017, Cagra.0570s0030, Cagra.2515s0034, Cagra.0402s0035, Cagra.13389s0004, Cagra.0404s0012, Cagra.4395s0112, Cagra.2767s0011, Cagra.1582s0001, Cagra.24049s0001, Cagra.1671s0367, Cagra.0096s0012,
Cagra.4395s0213, Cagra.0712s0039, Cagra.1361s0032, Cagra.3501s0027, Cagra.0147s0050, Cagra.2098s0039, Cagra.0430s0010, Cagra.2306s0025, Cagra.0551s0030, Cagra.0495s0062, Cagra.0884s0014, Cagra.0993s0024, Cagra.6170s0013, Cagra.1262s0001, Cagra.0736s0013, Cagra.1225s0090, Cagra.10175s0002, Cagra.2564s0013, Cagra.8005s0020, Cagra.0248s0019, Cagra.0946s0033, Cagra.4082s0018, Cagra.2625s0012, Cagra.0897s0019, Cagra.1060s0003,
Cagra.6594s0010, Cagra.0007s0050, Cagra.0824s0123, Cagra.1189s0051, Cagra.1062s0020, Cagra.0027s0006, Cagra.0083s0002, Cagra.2460s0052, Cagra.0094s0023, Cagra.1725s0078, Cagra.1671s0183, Cagra.0698s0015, Cagra.2662s0012, Cagra.1905s0003, Cagra.2519s0027, Cagra.1670s0030, Cagra.2961s0048, Cagra.2179s0018, Cagra.12364s0002, Cagra.2281s0022, Cagra.0824s0001, Cagra.3807s0023, Cagra.2552s0001, Cagra.1033s0017, Cagra.2175s0038,
Cagra.0062s0041, Cagra.23907s0004, Cagra.1695s0003, Cagra.2848s0088, Cagra.1822s0016, Cagra.0316s0065, Cagra.2961s0008, Cagra.4095s0003, Cagra.3373s0038, Cagra.10421s0004, Cagra.7286s0012, Cagra.0094s0022, Cagra.2991s0038, Cagra.1597s0003, Cagra.4306s0015, Cagra.1361s0031, Cagra.0444s0005, Cagra.1226s0072, Cagra.5954s0005, Cagra.2438s0041, Cagra.0888s0035, Cagra.5249s0001, Cagra.10413s0001, Cagra.1952s0027, Cagra.1569s0019,
Cagra.19733s0001, Cagra.4586s0003, Cagra.7250s0004, Cagra.0154s0035, Cagra.2991s0044, Cagra.0925s0049, Cagra.3501s0163, Cagra.0698s0013, Cagra.0158s0002, Cagra.8367s0005, Cagra.0277s0004, Cagra.0026s0048, Cagra.1772s0017, Cagra.0925s0029, Cagra.1671s0111, Cagra.2637s0017, Cagra.1934s0002, Cagra.0248s0121, Cagra.1642s0054, Cagra.1707s0004, Cagra.5118s0008, Cagra.0133s0119, Cagra.6943s0011, Cagra.2238s0020, Cagra.0402s0021,
Cagra.0086s0052, Cagra.10015s0001, Cagra.0894s0005, Cagra.6845s0004, Cagra.4091s0021, Cagra.0666s0043, Cagra.1390s0011, Cagra.0664s0057, Cagra.1508s0077, Cagra.0844s0024, Cagra.1262s0020, Cagra.1131s0027, Cagra.7393s0008, Cagra.4395s0178, Cagra.4849s0008, Cagra.0003s0014, Cagra.1822s0035, Cagra.2350s0068, Cagra.6942s0046, Cagra.7355s0004, Cagra.1671s0007, Cagra.0043s0006, Cagra.1744s0013, Cagra.4396s0011, Cagra.5070s0009,
Cagra.10304s0004, Cagra.2564s0016, Cagra.6845s0017, Cagra.6891s0002, Cagra.2374s0002, Cagra.2848s0019, Cagra.0026s0041, Cagra.1671s0201, Cagra.0133s0100, Cagra.0418s0016, Cagra.2238s0093, Cagra.0050s0059, Cagra.13768s0014, Cagra.2104s0025, Cagra.0450s0011, Cagra.0263s0022, Cagra.3745s0021, Cagra.0534s0044, Cagra.5497s0018, Cagra.1383s0034, Cagra.1225s0068, Cagra.0043s0022, Cagra.8563s0004, Cagra.10221s0022, Cagra.0026s0028,
Cagra.0839s0006, Cagra.0434s0053, Cagra.3356s0008, Cagra.1365s0066, Cagra.1671s0249, Cagra.2235s0037, Cagra.1125s0016, Cagra.4456s0002, Cagra.2350s0096, Cagra.3501s0043, Cagra.0084s0085, Cagra.2799s0004, Cagra.0147s0019, Cagra.2519s0046, Cagra.0147s0071, Cagra.4118s0005, Cagra.1111s0027, Cagra.1226s0067, Cagra.5525s0003, Cagra.0380s0074, Cagra.2337s0004, Cagra.2306s0011, Cagra.10304s0012, Cagra.2438s0028, Cagra.4395s0177,
Cagra.0612s0076, Cagra.1629s0035, Cagra.1914s0014, Cagra.0951s0002, Cagra.1945s0012, Cagra.5070s0013, Cagra.1504s0015, Cagra.0645s0034, Cagra.2471s0010, Cagra.0402s0014, Cagra.11216s0008, Cagra.2197s0018, Cagra.13498s0001, Cagra.0946s0032, Cagra.0495s0046, Cagra.1873s0010, Cagra.1961s0066, Cagra.8641s0006, Cagra.2175s0001, Cagra.0380s0073, Cagra.0263s0023, Cagra.3217s0012, Cagra.5013s0002, Cagra.8563s0003, Cagra.2236s0006,
Cagra.0495s0069, Cagra.0824s0091, Cagra.1629s0033, Cagra.4235s0006, Cagra.9017s0010, Cagra.5641s0041, Cagra.4845s0002, Cagra.1632s0007, Cagra.4909s0013, Cagra.3784s0003, Cagra.3519s0024, Cagra.6133s0010, Cagra.0483s0070, Cagra.0248s0020, Cagra.0549s0004, Cagra.1642s0049, Cagra.18132s0002, Cagra.9598s0002, Cagra.1884s0008, Cagra.0501s0002, Cagra.3346s0019, Cagra.0537s0028, Cagra.1268s0022, Cagra.0824s0078, Cagra.1968s0066,
Cagra.1960s0005, Cagra.1383s0033, Cagra.2098s0009, Cagra.0596s0050, Cagra.0567s0015, Cagra.1876s0003, Cagra.9536s0008, Cagra.0084s0068, Cagra.0483s0009, Cagra.0608s0009, Cagra.13056s0010, Cagra.1671s0308, Cagra.0635s0008, Cagra.0860s0024, Cagra.1508s0083, Cagra.1508s0119, Cagra.1157s0007, Cagra.7414s0004, Cagra.2171s0005, Cagra.0417s0014, Cagra.0338s0002, Cagra.6704s0003, Cagra.1657s0004, Cagra.1597s0017, Cagra.0117s0017,
Cagra.0796s0021, Cagra.0301s0014, Cagra.0891s0097, Cagra.0751s0021, Cagra.3325s0012, Cagra.0447s0009, Cagra.1508s0029, Cagra.5905s0010, Cagra.1626s0048, Cagra.4396s0070, Cagra.2197s0019, Cagra.3930s0002, Cagra.21986s0005, Cagra.0334s0020, Cagra.6952s0018, Cagra.0094s0026, Cagra.1629s0073, Cagra.0218s0006, Cagra.5641s0004, Cagra.0001s0001, Cagra.2776s0004, Cagra.0799s0081, Cagra.21839s0002, Cagra.0897s0074, Cagra.0952s0003,
Cagra.21650s0001, Cagra.1968s0101, Cagra.2129s0006, Cagra.2098s0072, Cagra.0888s0006, Cagra.26283s0004, Cagra.1960s0010, Cagra.2104s0031, Cagra.1597s0019, Cagra.1232s0024, Cagra.0824s0072, Cagra.0686s0029, Cagra.2197s0031, Cagra.2108s0005, Cagra.7053s0019, Cagra.6152s0003, Cagra.1398s0029, Cagra.0450s0001, Cagra.2420s0015, Cagra.0567s0011, Cagra.9128s0006, Cagra.0430s0058, Cagra.1968s0049, Cagra.1968s0090, Cagra.1427s0002,
Cagra.1884s0001, Cagra.3517s0048, Cagra.15036s0059, Cagra.2625s0002, Cagra.0418s0011, Cagra.4031s0009, Cagra.0083s0009, Cagra.0007s0071, Cagra.1517s0025, Cagra.6845s0076, Cagra.0248s0112, Cagra.1390s0001, Cagra.0736s0034, Cagra.1626s0008, Cagra.1043s0039, Cagra.0824s0025, Cagra.6186s0001, Cagra.2834s0001, Cagra.6197s0021, Cagra.2213s0001, Cagra.1671s0383, Cagra.0495s0073, Cagra.2175s0037, Cagra.0605s0013, Cagra.4222s0009,
Cagra.1629s0018, Cagra.1372s0005, Cagra.8005s0027, Cagra.0084s0093, Cagra.0114s0053, Cagra.1655s0012, Cagra.1742s0017, Cagra.0402s0012, Cagra.0804s0008, Cagra.0769s0022, Cagra.4327s0004, Cagra.1629s0043, Cagra.0635s0040, Cagra.3527s0020, Cagra.0454s0014, Cagra.2920s0008, Cagra.16111s0003, Cagra.0537s0015, Cagra.6133s0033, Cagra.0402s0023, Cagra.2623s0009, Cagra.3060s0004, Cagra.6624s0008, Cagra.2007s0053, Cagra.6845s0033,
Cagra.2186s0001, Cagra.0596s0010, Cagra.2692s0016, Cagra.1642s0029, Cagra.1912s0005, Cagra.1772s0024, Cagra.0316s0013, Cagra.6170s0015, Cagra.1508s0085, Cagra.1508s0107, Cagra.0448s0005, Cagra.1249s0004, Cagra.2552s0006, Cagra.5013s0008, Cagra.0216s0045, Cagra.3527s0029, Cagra.0894s0004, Cagra.4354s0011, Cagra.0542s0031, Cagra.1629s0039, Cagra.0084s0022, Cagra.3025s0005, Cagra.2240s0048, Cagra.0154s0020, Cagra.2240s0034,
Cagra.3542s0009, Cagra.0277s0005, Cagra.0380s0008, Cagra.2771s0002, Cagra.4395s0176, Cagra.0568s0059, Cagra.0568s0014, Cagra.3467s0048, Cagra.1078s0018, Cagra.1013s0045, Cagra.0736s0043, Cagra.8967s0007, Cagra.20992s0002, Cagra.0096s0021, Cagra.0338s0020, Cagra.1696s0002, Cagra.1725s0057, Cagra.1317s0079, Cagra.0618s0007, Cagra.0402s0043, Cagra.4395s0022, Cagra.3356s0065, Cagra.2350s0025, Cagra.16435s0025, Cagra.2236s0036,
Cagra.1671s0275, Cagra.11598s0010, Cagra.4694s0003, Cagra.1085s0001, Cagra.6333s0005, Cagra.2471s0049, Cagra.1961s0074, Cagra.1968s0015, Cagra.4243s0024, Cagra.3402s0003, Cagra.21096s0001, Cagra.0202s0062, Cagra.1731s0004, Cagra.1954s0007, Cagra.2935s0003, Cagra.1361s0009, Cagra.1742s0039, Cagra.0096s0050, Cagra.0926s0092, Cagra.0613s0002, Cagra.3356s0072, Cagra.9568s0009, Cagra.5494s0006, Cagra.2104s0007, Cagra.2481s0004,
Cagra.1725s0002, Cagra.0263s0018, Cagra.0050s0060, Cagra.3109s0002, Cagra.4063s0001, Cagra.0824s0053, Cagra.1013s0042, Cagra.9801s0009, Cagra.1961s0068, Cagra.2098s0044, Cagra.0216s0011, Cagra.1226s0086, Cagra.2179s0023, Cagra.6845s0049, Cagra.6942s0015, Cagra.0876s0018, Cagra.0380s0016, Cagra.1317s0011, Cagra.0056s0011, Cagra.11928s0001, Cagra.1268s0035, Cagra.2515s0067, Cagra.1365s0001, Cagra.1472s0003, Cagra.14026s0005,
Cagra.2519s0036, Cagra.3696s0007, Cagra.1696s0003, Cagra.4622s0007, Cagra.3181s0017, Cagra.2181s0013, Cagra.1655s0051, Cagra.0876s0005, Cagra.1013s0024, Cagra.7254s0009, Cagra.1744s0016, Cagra.5120s0013, Cagra.0179s0038, Cagra.2350s0045, Cagra.0551s0036, Cagra.8005s0021, Cagra.5641s0071, Cagra.2925s0026, Cagra.3501s0057, Cagra.1365s0002, Cagra.2519s0035, Cagra.1508s0089, Cagra.0605s0017, Cagra.2515s0007, Cagra.1433s0005,
Cagra.6624s0036, Cagra.0216s0019, Cagra.1626s0027, Cagra.1681s0038, Cagra.0925s0048, Cagra.6197s0008, Cagra.0263s0025, Cagra.3364s0020, Cagra.0925s0056, Cagra.0277s0010, Cagra.0629s0022, Cagra.10510s0007, Cagra.1642s0027, Cagra.3517s0039, Cagra.0334s0011, Cagra.0355s0002, Cagra.1681s0061, Cagra.1681s0059, Cagra.1365s0122, Cagra.0050s0017, Cagra.1508s0160, Cagra.2428s0010, Cagra.10962s0003, Cagra.0096s0060, Cagra.1365s0095
